# Base excision repair - Paramisgurnus dabryanus (large-scale loach)
KEGG pathway pdab03410
Organism: Paramisgurnus dabryanus (large-scale loach) (Eukaryotes > Animals > Fishes > Cypriniformes)
Genes are placed on KEGG's reference pathway by orthology. The organism may not use every step.
Class: Genetic Information Processing > Replication and repair

Genes
- pole (135732669): DNA polymerase epsilon subunit 1 [K02324; EC 2.7.7.7]
- pole2 (135761029): DNA polymerase epsilon subunit 2 [K02325; EC 2.7.7.7]
- pole3 (135748607): DNA polymerase epsilon subunit 3 [K02326; EC 2.7.7.7]
- pold1 (135770279): DNA polymerase delta subunit 1 [K02327; EC 2.7.7.7]
- pold2 (135730080): DNA polymerase delta subunit 2 [K02328]
- polb (135730399): DNA polymerase beta [K02330; EC 2.7.7.7, 4.2.99.-]
- polg (135787763): DNA polymerase gamma 1 [K02332; EC 2.7.7.7]
- pold3 (135776266): (RefSeq) DNA polymerase delta subunit 3 [K03504]
- pold4 (135786176): DNA polymerase delta subunit 4 [K03505]
- pole4 (135719222): DNA polymerase epsilon subunit 4 [K03506; EC 2.7.7.7]
- poll (135746747): DNA polymerase lambda [K03512; EC 2.7.7.7, 4.2.99.-]
- mutyh (135729215): A/G-specific adenine glycosylase [K03575; EC 3.2.2.31]
- ungb (135732235): uracil-DNA glycosylase [K03648; EC 3.2.2.27]
- unga (135774404): uracil-DNA glycosylase [K03648; EC 3.2.2.27]
- mpg (135733352): DNA-3-methyladenine glycosylase [K03652; EC 3.2.2.21]
- ogg1 (135753280): N-glycosylase/DNA lyase [K03660; EC 3.2.2.-, 4.2.99.18]
- 135766687: probable flap endonuclease 1 homolog [K04799; EC 3.1.-.-]
- fen1 (135785470): (RefSeq) flap endonuclease 1 [K04799; EC 3.1.-.-]
- pcna (135743673): proliferating cell nuclear antigen [K04802]
- 135758039: poly(ADP-ribose) glycohydrolase [K07759; EC 3.2.1.143]
- parga (135786963): poly(ADP-ribose) glycohydrolase [K07759; EC 3.2.1.143]
- 135771334: bifunctional polynucleotide phosphatase/kinase-like [K08073; EC 3.1.3.32, 2.7.1.78]
- neil1 (135781524): endonuclease VIII-like 1 [K10567; EC 3.2.2.-, 4.2.99.18]
- neil3 (135757958): endonuclease VIII-like 3 [K10569; EC 3.2.2.-, 4.2.99.18]
- lig1 (135744196): DNA ligase 1 [K10747; EC 6.5.1.1, 6.5.1.6, 6.5.1.7]
- rfc1 (135736003): replication factor C subunit 1 [K10754]
- rfc4 (135740784): replication factor C subunit 2/4 [K10755]
- rfc2 (135776331): replication factor C subunit 2/4 [K10755]
- rfc5 (135732676): replication factor C subunit 3/5 [K10756]
- rfc3 (135741475): replication factor C subunit 3/5 [K10756]
- 135720387: AP endonuclease 1 [K10771; EC 3.1.11.2]
- apex1 (135746050): AP endonuclease 1 [K10771; EC 3.1.11.2]
- nthl1 (135785677): endonuclease III [K10773; EC 3.2.2.-, 4.2.99.18]
- lig3 (135774256): DNA ligase 3 [K10776; EC 6.5.1.1]
- smug1 (135719340): single-strand selective monofunctional uracil DNA glycosylase [K10800; EC 3.2.2.-]
- mbd4 (135753333): methyl-CpG-binding domain protein 4 [K10801; EC 3.2.2.-]
- hmgb1a (135742441): (RefSeq) high mobility group protein B1a [K10802]
- hmgb1b (135770927): (RefSeq) high mobility group protein B1b [K10802]
- xrcc1 (135752148): DNA-repair protein XRCC1 [K10803]
- xndc1n (135776468): DNA-repair protein XRCC1 [K10803]
- tdp1 (135733518): tyrosyl-DNA phosphodiesterase 1 [K10862; EC 3.1.4.-]
- aptx (135785734): aprataxin [K10863; EC 3.6.1.70, 3.6.1.71, 3.6.1.72]
- adprs (135778015): poly(ADP-ribose) glycohydrolase ARH3 [K11687; EC 3.2.1.143]
- tdg.2 (135781380): thymine-DNA glycosylase [K20813; EC 3.2.2.29]
- tdg.1 (135781385): thymine-DNA glycosylase [K20813; EC 3.2.2.29]
- parp1 (135738316): poly [ADP-ribose] polymerase 1 [K24070; EC 2.4.2.30]
- parp2 (135767373): poly [ADP-ribose] polymerase 2 [K28005; EC 2.4.2.30]
